Protein biosynthesis > ribosome biogenesis > small ribosomal subunit (SSU) > SSU proteome > component RPS4
Dioscorea dumetorum, MapMan bin assignment (PLAZA 5.0)

Identifier: 17.1.3.1.5
Parent bin: Protein biosynthesis > ribosome biogenesis > small ribosomal subunit (SSU) > SSU proteome

Genes assigned to this bin (4):
- DDU256G0497
- DDU524G0193
- DDU031G0018
- DDU043G0013
